Propanoate degradation in Streptomyces qinzhouensis

Class: Organic acid metabolism. Proteins placed by automatic annotation (unreviewed entries).

Member: aconitate hydratase (EC 4.2.1.3). Genes: acnA (FQU76_26910, A0A5B8IUB0)
  citrate = D-threo-isocitrate [RHEA:10336]
Member: methylisocitrate lyase (EC 4.1.3.30). Genes: prpB (FQU76_30880, A0A5B8INE5)
  (2S,3R)-3-hydroxybutane-1,2,3-tricarboxylate = pyruvate + succinate [RHEA:16809]
Member: 3-isopropylmalate dehydratase (EC 4.2.1.33). Genes: leuC (FQU76_24830, A0A5B8JBJ7)
  (2R,3S)-3-isopropylmalate = (2S)-2-isopropylmalate [RHEA:32287]
